Threonine biosynthesis in Nannocystis poenicansa FL3

Genome GCF_026965555.1 (Myxococcota); 3 of 3 orthologous groups present.

- ThrB, Homoserine kinase (COG0083; EC 2.7.1.39): O0S08_RS15070 (WP_269039838.1, 316 aa)
  L-homoserine + ATP = O-phospho-L-homoserine + ADP + H(+)
- SrkA, Homoserine kinase (COG2334; EC 2.7.1.39): O0S08_RS03140 (WP_269037465.1, 351 aa)
  L-homoserine + ATP = O-phospho-L-homoserine + ADP + H(+)
- ThrC, Threonine synthase (COG0498; EC 4.2.3.1): O0S08_RS20865 (WP_269040957.1, 452 aa), O0S08_RS31730 (WP_269033109.1, 399 aa)
  O-phospho-L-homoserine + H2O = L-threonine + phosphate
